Arginine and proline metabolism - Brachybacterium avium
KEGG pathway brv00330
Organism: Brachybacterium avium (Prokaryotes > Bacteria > Actinomycetota > Brachybacterium)
Projected from a reference pathway through KEGG orthologs, so not all of it need apply to this organism.
Only part of this genome's gene assignments is listed here.
Class: Metabolism > Amino acid metabolism

Reactions
(S)-1-Pyrroline-5-carboxylate <=> L-Proline. L-Proline + NADP+ <=> (S)-1-Pyrroline-5-carboxylate + NADPH + H+ (R01251, EC 1.5.1.2). Catalysed by pyrroline-5-carboxylate reductase: proC (CFK39_04590).
(S)-1-Pyrroline-5-carboxylate <=> L-Proline. L-Proline + NAD+ <=> (S)-1-Pyrroline-5-carboxylate + NADH + H+ (R01248, EC 1.5.1.2). Catalysed by pyrroline-5-carboxylate reductase: proC.
4-Guanidinobutanamide => 4-Guanidinobutanoate. 4-Guanidinobutanamide + H2O <=> 4-Guanidinobutanoate + Ammonia (R03180, EC 3.5.1.4). Catalysed by amidase: CFK39_14210.
L-1-Pyrroline-3-hydroxy-5-carboxylate => Hydroxyproline. Hydroxyproline + NAD+ <=> L-1-Pyrroline-3-hydroxy-5-carboxylate + NADH + H+ (R03291, EC 1.5.1.2). Catalysed by pyrroline-5-carboxylate reductase: proC.
L-1-Pyrroline-3-hydroxy-5-carboxylate => Hydroxyproline. Hydroxyproline + NADP+ <=> L-1-Pyrroline-3-hydroxy-5-carboxylate + NADPH + H+ (R03293, EC 1.5.1.2). Catalysed by pyrroline-5-carboxylate reductase: proC.
L-Ornithine <=> L-Proline. L-Ornithine <=> L-Proline + Ammonia (R00671, EC 4.3.1.12). Catalysed by ornithine cyclodeaminase: CFK39_11375.

Modules complete in this genome
Proline biosynthesis, glutamate => proline (M00015)
